# Coenzyme metabolism > molybdenum cofactor biosynthesis > molybdenum ion insertion

Organism: Amborella trichopoda
Source: MapMan bin assignment (PLAZA 5.0)

Coenzyme metabolism > molybdenum cofactor biosynthesis > molybdenum ion insertion > bifunctional molybdopterin adenylyltransferase and molybdenumtransferase (CNX1) (1):
- ATR0215G007

Identifier: 7.1.3
Parent bin: Coenzyme metabolism > molybdenum cofactor biosynthesis
Child terms with annotated genes: Coenzyme metabolism > molybdenum cofactor biosynthesis > molybdenum ion insertion > bifunctional molybdopterin adenylyltransferase and molybdenumtransferase (CNX1) (1)
